Paraburkholderia_fungorum_MAG_01_testmultiplegenomes (TheMEMOLab/SalmonMicrobialGenomeAtlas_SMGA): Purine synthesis
Organism: Paraburkholderia fungorum
11 reactions and 9 genes.

1. adenylsuccinate lyase, EC 4.3.2.2
   N6-(1,2-Dicarboxyethyl)-AMP ⇌ AMP + Fumarate  (cytosol)
   Genes: Paraburkholderia_fungorum_MAG_01__testmultiplegenomes.RAST.CDS.2075 or Paraburkholderia_fungorum_MAG_01__testmultiplegenomes.RAST.CDS.2075

2. adenylosuccinate lyase, EC 4.3.2.2
   (S)-2-[5-Amino-1-(5-phospho-D-ribosyl)imidazole-4-carboxamido]succinate ⇌ 5-Amino-1-(5-Phospho-D-ribosyl)imidazole-4-carboxamide + Fumarate  (cytosol)
   Genes: Paraburkholderia_fungorum_MAG_01__testmultiplegenomes.RAST.CDS.2075

3. Phosphoribosylaminoimidazolecarboxamide Formyltransferase, EC 2.1.2.3
   10-Formyltetrahydrofolate + 5-Amino-1-(5-Phospho-D-ribosyl)imidazole-4-carboxamide ⇌ 5-Formamido-1-(5-phospho-D-ribosyl)imidazole-4-carboxamide + 5,6,7,8-Tetrahydrofolate  (cytosol)
   Genes: Paraburkholderia_fungorum_MAG_01__testmultiplegenomes.RAST.CDS.2104

4. IMP Cyclohydrolase, EC 2.1.2.3, 3.5.4.10
   Water + IMP ⇌ 5-Formamido-1-(5-phospho-D-ribosyl)imidazole-4-carboxamide  (cytosol)
   Genes: Paraburkholderia_fungorum_MAG_01__testmultiplegenomes.RAST.CDS.2104

5. 1-(5-Phosphoribosyl)-5-amino-4-imidazolecarboxamide:pyrophosphate phosphoribosyltransferase
   5-Amino-4-imidazolecarboxyamide + 5-Phospho-alpha-D-ribose 1-diphosphate → 5-Amino-1-(5-Phospho-D-ribosyl)imidazole-4-carboxamide + proton + Diphosphate  (cytosol)
   Genes: Paraburkholderia_fungorum_MAG_01__testmultiplegenomes.RAST.CDS.2310

6. phosphoribosylaminoimidazole carboxylase (mutase rxn), EC 5.4.99.18
   5-amino-1-(5-phospho-D-ribosyl)imidazole-4-carboxylate ⇌ 5-phosphoribosyl-5-carboxyaminoimidazole  (cytosol)
   Genes: Paraburkholderia_fungorum_MAG_01__testmultiplegenomes.RAST.CDS.2182

7. phosphoribosylglycinamide formyltransferase, irreversible
   10-Formyltetrahydrofolate + N1-(5-Phospho-D-ribosyl)glycinamide → N2-Formyl-N1-(5-phospho-D-ribosyl)glycinamide + proton + 5,6,7,8-Tetrahydrofolate  (cytosol)
   Genes: Paraburkholderia_fungorum_MAG_01__testmultiplegenomes.RAST.CDS.655

8. Glutamine Phosphoribosyldiphosphate Amidotransferase, EC 2.4.2.14
   L-glutamine + Water + 5-Phospho-alpha-D-ribose 1-diphosphate → L-glutamate + Diphosphate + 5-Phospho-beta-D-ribosylamine  (cytosol)
   Genes: Paraburkholderia_fungorum_MAG_01__testmultiplegenomes.RAST.CDS.1931

9. phosphoribosylaminoimidazole synthase, EC 6.3.3.1
   ATP + 2-(Formamido)-N1-(5-phospho-D-ribosyl)acetamidine → ADP + 5-amino-1-(5-phospho-D-ribosyl)imidazole + 2 proton + hydrogenphosphate  (cytosol)
   Genes: Paraburkholderia_fungorum_MAG_01__testmultiplegenomes.RAST.CDS.1970

10. phosphoribosylaminoimidazole carboxylase, EC 6.3.4.18
   5-amino-1-(5-phospho-D-ribosyl)imidazole + ATP + Bicarbonate → 5-phosphoribosyl-5-carboxyaminoimidazole + ADP + proton + hydrogenphosphate  (cytosol)
   Genes: Paraburkholderia_fungorum_MAG_01__testmultiplegenomes.RAST.CDS.2183

11. phosphoribosylaminoimidazolesuccinocarboxamide synthase, EC 6.3.2.6
   5-amino-1-(5-phospho-D-ribosyl)imidazole-4-carboxylate + L-aspartate + ATP → (S)-2-[5-Amino-1-(5-phospho-D-ribosyl)imidazole-4-carboxamido]succinate + ADP + proton + hydrogenphosphate  (cytosol)
   Genes: Paraburkholderia_fungorum_MAG_01__testmultiplegenomes.RAST.CDS.2181